# Protein modification > targeting peptide maturation > plastid > plastidic signal peptidase (PLSP/TPP)

Organism: Sorghum bicolor
Source: MapMan bin assignment (PLAZA 5.0)

Genes assigned to this bin (5):
LOC8062772, LOC8076528, LOC8080371, LOC8083972, LOC8077906

Identifier: 18.11.3.4
Parent bin: Protein modification > targeting peptide maturation > plastid
